Organism: Notiomystis cincta. Proteins placed by automatic annotation (unreviewed entries).

Sub-pathway: pyruvate from L-alanine
Step 1 of 1: alanine transaminase (EC 2.6.1.2). Genes: Gpt2 (NOTCIN_R08765, A0A7K6UT17)
  L-alanine + 2-oxoglutarate = pyruvate + L-glutamate [RHEA:19453]

Pathway: L-alanine degradation via transaminase pathway (amino-acid degradation) in Notiomystis cincta.
